Nitrate reduction (assimilation) in Aquabacterium commune

Class: Nitrogen metabolism. Proteins placed by automatic annotation (unreviewed entries).

Other members. Genes: EV672_103416 (A0A4R6RF38)
